Pentose and glucuronate interconversions in Agrobacterium tumefaciens F2
Subsystem of AGORA2 Agrobacterium tumefaciens F2, a genome-scale metabolic model of Agrobacterium tumefaciens F2, version 2.01. It holds 18 reactions and 22 genes.

- 2,5-Dioxopentanoate + H2O + NADP+ <=> 2-Oxoglutarate + 2 H+ + NADPH in the cytosol. 2,5-dioxopentanoate:NADP+ 5-oxidoreductase (EC 1.2.1.3, 1.2.1.26), encoded by g.23531.CDS.4776 or g.23531.CDS.4831.
- D-ribulose 5-phosphate(2-) <=> D-Arabinose 5-phosphate in the cytosol. arabinose-5-phosphate isomerase (EC 5.3.1.13), encoded by g.23531.CDS.4634.
- D-Arabinose + ATP <=> ADP + D-Arabinose 5-phosphate + H+ in the cytosol. ATP:D-arabinose 5-phosphotransferase, encoded by g.23531.CDS.519 or g.23531.CDS.1743.
- L-arabinose <=> L-Ribulose in the cytosol. L-arabinose isomerase (EC 5.3.1.4), encoded by g.23531.CDS.4077 or g.23531.CDS.4541.
- D-ribose <=> D-ribulose in the cytosol. D ribose aldose ketose isomerase, encoded by g.23531.CDS.443.
- NAD+ + D-ribitol <=> H+ + NADH + D-ribulose in the cytosol. ribitol dehydrogenase (EC 1.1.1.56), encoded by g.23531.CDS.3425 or g.23531.CDS.3425.
- L-Lyxose => L-xylulose in the cytosol. Lyxose isomerase (EC 5.3.1.15), no gene assigned.
- ATP + L-xylulose <=> ADP + H+ + L-Xylulose 1-phosphate in the cytosol. Rhamnulokinase (EC 2.7.1.5), no gene assigned.
- L-Xylulose 1-phosphate => Dihydroxyacetone phosphate + glycolaldehyde in the cytosol. Rhamnulose-1-phosphate aldolase (xylulose-1-phosphate) (EC 4.1.2.19), no gene assigned.
- D-Mannonate + NAD+ <=> D-Fructuronate + H+ + NADH in the cytosol. Mannonate oxidoreductase (EC 1.1.1.57), encoded by g.23531.CDS.2969.
- D-Mannonate => 2-Dehydro-3-deoxy-D-gluconate + H2O in the cytosol. D-mannonate hydrolyase (EC 4.2.1.8), encoded by g.23531.CDS.4105 or g.23531.CDS.4354.
- 2-Dehydro-3-deoxy-D-gluconate + ATP => 2-Dehydro-3-deoxy-D-gluconate 6-phosphate + ADP + H+ in the cytosol. 2-dehydro-3-deoxygluconokinase (EC 2.7.1.178, 2.7.1.45), encoded by 1050720.3.peg.1536.
- L-Ribulose 5-phosphate <=> L-Xylulose 5-phosphate in the cytosol. L-ribulose-5-phosphate 3-epimerase (EC 5.1.3.22, 5.-.-.-), encoded by 1050720.3.peg.1980.
- L-Ribulose 5-phosphate <=> D-xylulose 5-phosphate(2-) in the cytosol. L-ribulose-phosphate 4-epimerase (EC 5.1.3.4), encoded by g.23531.CDS.1233.
- D-Altronate + NAD+ <=> H+ + NADH + D-Tagaturonate in the cytosol. tagaturonate reductase (EC 1.1.1.58), encoded by g.23531.CDS.574.
- H2O + 2 NAD+ + UDPglucose <=> 3 H+ + 2 NADH + UDP-D-glucuronate in the cytosol. UDPglucoseNAD+ oxidoreductase (EC 1.1.1.22), encoded by g.23531.CDS.869 or g.23531.CDS.4656 or g.23531.CDS.3065.
- aldehydo-D-xylose <=> D-xylulose in the cytosol. xylose isomerase (EC 5.3.1.5), encoded by g.23531.CDS.3191 or g.23531.CDS.1268.
- D-Xylonate => 2-Dehydro-3-deoxy-D-xylonate + H2O in the cytosol. D-Xylonate hydro-lyase (EC 4.2.1.82), encoded by g.23531.CDS.844 or g.23531.CDS.844.

Genes: g.23531.CDS.4776, g.23531.CDS.4831, g.23531.CDS.4634, g.23531.CDS.519, g.23531.CDS.1743, g.23531.CDS.4077, g.23531.CDS.4541, 1050720.3.peg.1536, g.23531.CDS.443, g.23531.CDS.2969, g.23531.CDS.4105, g.23531.CDS.4354, 1050720.3.peg.1980, g.23531.CDS.1233, g.23531.CDS.3425, g.23531.CDS.574, g.23531.CDS.869, g.23531.CDS.4656, g.23531.CDS.3065, g.23531.CDS.3191, g.23531.CDS.1268, g.23531.CDS.844